# Coenzyme metabolism > tetrapyrrol biosynthesis > uroporphyrinogen III formation

Organism: Physcomitrium patens
Source: MapMan bin assignment (PLAZA 5.0)

Coenzyme metabolism > tetrapyrrol biosynthesis > uroporphyrinogen III formation > porphobilinogen synthase (2):
LOC112281642, LOC112289158

Coenzyme metabolism > tetrapyrrol biosynthesis > uroporphyrinogen III formation > porphobilinogen deaminase (3):
- LOC112282646 (porphobilinogen deaminase, chloroplastic)
- LOC112283846 (porphobilinogen deaminase, chloroplastic)
- LOC112292703 (porphobilinogen deaminase, chloroplastic)

Coenzyme metabolism > tetrapyrrol biosynthesis > uroporphyrinogen III formation > uroporphyrinogen III synthase (1):
LOC112286870

Identifier: 7.12.2
Parent bin: Coenzyme metabolism > tetrapyrrol biosynthesis
Child terms with annotated genes: Coenzyme metabolism > tetrapyrrol biosynthesis > uroporphyrinogen III formation > porphobilinogen synthase (2); Coenzyme metabolism > tetrapyrrol biosynthesis > uroporphyrinogen III formation > porphobilinogen deaminase (3); Coenzyme metabolism > tetrapyrrol biosynthesis > uroporphyrinogen III formation > uroporphyrinogen III synthase (1)
